One subsystem of AGORA2 Yersinia bercovieri ATCC 43970, a genome-scale metabolic model of Yersinia bercovieri ATCC 43970, version 2.01: 32 reactions and 25 genes.

- chorismate + L-glutamine -> 4-amino-4-deoxychorismate + L-glutamate in the cytosol. 4-amino-4-deoxychorismate synthase (EC 2.6.1.85), encoded by 349968.5.653_21.peg or 349968.5.995_22.peg. MetaNetX MNXR30623.
- 4-amino-4-deoxychorismate -> 4-Aminobenzoate + proton + Pyruvate in the cytosol. 4-aminobenzoate synthase (EC 4.1.3.38), encoded by 349968.5.1313.peg. MetaNetX MNXR467.
- 2-Amino-4-hydroxy-6-hydroxymethyl-7,8-dihydropteridine + 4-Aminobenzoate -> Dihydropteroate + Water in the cytosol. dihydropteroate synthase (EC 2.5.1.15), encoded by g.1013.peg.833. MetaNetX MNXR1587.
- ATP + Dihydropteroate + L-glutamate -> ADP + 7,8-Dihydrofolate + proton + hydrogenphosphate in the cytosol. dihydrofolate synthase (EC 6.3.2.12), encoded by 349968.5.2773_11_19.peg. MetaNetX MNXR32670.
- 7,8-Dihydrofolate + Nicotinamide adenine dinucleotide phosphate <-> Folate + Nicotinamide adenine dinucleotide phosphate - reduced in the cytosol. dihydrofolate reductase (EC 1.5.1.3), encoded by g.1013.peg.675. MetaNetX MNXR2269.
- 7,8-Dihydrofolate + proton + Nicotinamide adenine dinucleotide phosphate - reduced <-> Nicotinamide adenine dinucleotide phosphate + 5,6,7,8-Tetrahydrofolate in the cytosol. Dihydrofolate Reductase (EC 1.5.1.3), encoded by 349968.5.169_12.peg. Rhea 15012; KEGG R00939; MetaNetX MNXR97401.
- ATP + 4 L-glutamate + 5,6,7,8-Tetrahydrofolate -> pentaglutamyl folate (THF) + ADP + 3 Water + proton + hydrogenphosphate in the cytosol. Folylpolyglutamate Synthetase (EC 6.3.2.17), encoded by 349968.3.peg.2572.
- ATP + L-glutamate + 5,6,7,8-Tetrahydrofolate -> ADP + proton + hydrogenphosphate + Tetrahydrofolyl-[Glu](2) in the cytosol. TetrahydrofolateL-glutamate gamma-ligase (ADP-forming) (EC 6.3.2.17), encoded by 349968.5.2773_11_19.peg. MetaNetX MNXR82872.
- ATP + Formate + 5,6,7,8-Tetrahydrofolate -> 10-Formyltetrahydrofolate + ADP + hydrogenphosphate in the cytosol. Formate-Tetrahydrofolate Ligase (EC 6.3.2.17), encoded by g.1013.peg.2473. MetaNetX MNXR2319.
- 10-Formyltetrahydrofolate + ATP + 4 L-glutamate -> 10-formyltetrahydrofolate-[Glu](5) + ADP + 3 Water + proton + hydrogenphosphate in the cytosol. Folylpolyglutamate Synthetase (10Fthf) (EC 6.3.2.17), encoded by g.1013.peg.1622 and g.1013.peg.1622. MetaNetX MNXR81305.
- 10-Formyltetrahydrofolate + Water -> Formate + proton + 5,6,7,8-Tetrahydrofolate in the cytosol. formyltetrahydrofolate deformylase (EC 3.5.1.10), encoded by g.1013.peg.2098. MetaNetX MNXR2317.
- 5-Formiminotetrahydrofolate + L-glutamate <-> N-Formimidoyl-L-glutamate + proton + 5,6,7,8-Tetrahydrofolate in the cytosol. Glutamate formiminotransferase (EC 2.1.2.5) @ Glutamate formyltransferase, encoded by g.1013.peg.1110. MetaNetX MNXR32839.
- Glycine + Nicotinamide adenine dinucleotide + 5,6,7,8-Tetrahydrofolate -> Carbon dioxide + 5,10-Methylenetetrahydrofolate + Nicotinamide adenine dinucleotide - reduced + Ammonium in the cytosol. Glycine Cleavage System (EC 2.1.2.10), encoded by g.1013.peg.3645. MetaNetX MNXR83036.
- 5-Methyltetrahydrofolate + Nicotinamide adenine dinucleotide phosphate <-> 2 proton + 5,10-Methylenetetrahydrofolate + Nicotinamide adenine dinucleotide phosphate - reduced in the cytosol. methylenetetrahydrofolate reductase NADPH2 (EC 1.5.1.20), encoded by g.1013.peg.2483. MetaNetX MNXR3645.
- 5,10-Methylenetetrahydrofolate + Nicotinamide adenine dinucleotide phosphate <-> 5,10-Methenyltetrahydrofolate + Nicotinamide adenine dinucleotide phosphate - reduced in the cytosol. Methylenetetrahydrofolate Dehydrogenase (NADP) (EC 1.5.1.5), encoded by g.1013.peg.872 and g.1013.peg.872. Rhea 22815; KEGG R01220; MetaNetX MNXR101749.
- 5-formyltetrahydrofolate(2-) + proton <-> Water + 5,10-Methenyltetrahydrofolate in the cytosol. aminomethyltransferase, encoded by g.1013.peg.3645. MetaNetX MNXR2272.
- Water + 5,10-Methenyltetrahydrofolate <-> 10-Formyltetrahydrofolate + proton in the cytosol. Methenyltetrahydrofolate Cyclohydrolase (EC 3.5.4.9), encoded by g.1013.peg.2473 or (g.1013.peg.872 and g.1013.peg.872). Rhea 23703; KEGG R01655; MetaNetX MNXR101748.
- 4-Aminobenzoate + 6-hydroxymethyl-dihydropterin pyrophosphate -> Dihydropteroate + Diphosphate in the cytosol. dihydropteroate synthase (EC 2.5.1.15), encoded by 349968.3.peg.1093.
- 2-Amino-4-hydroxy-6-hydroxymethyl-7,8-dihydropteridine diphosphate + 4-Aminobenzoate -> Dihydropteroate + Diphosphate in the cytosol. dihydropteroate synthase (EC 2.5.1.15), encoded by 349968.5.1061.peg. MetaNetX MNXR69004.
- 7,8-dihydroneopterin 3-triphosphate(4-) + 3 Water -> Dihydroneopterin + 2 proton + 3 hydrogenphosphate in the cytosol. alkaline phosphatase (Dihydroneopterin) (EC 3.1.3.1), encoded by g.1013.peg.2806. MetaNetX MNXR603.
- Dihydroneopterin -> 2-Amino-4-hydroxy-6-hydroxymethyl-7,8-dihydropteridine + glycolaldehyde in the cytosol. dihydroneopterin aldolase (EC 4.1.2.25), encoded by 349968.5.343_7.peg. MetaNetX MNXR1567.
- 2-Amino-4-hydroxy-6-hydroxymethyl-7,8-dihydropteridine + ATP -> 2-Amino-4-hydroxy-6-hydroxymethyl-7,8-dihydropteridine diphosphate + AMP + proton in the cytosol. 2-amino-4-hydroxy-6-hydroxymethyldihydropteridine diphosphokinase (EC 2.7.6.3), encoded by 349968.5.2639.peg. MetaNetX MNXR55638.
- Dihydroneopterin -> 6-hydroxymethyl dihydropterin + glycolaldehyde in the cytosol. dihydroneopterin aldolase (EC 4.1.2.25), encoded by 349968.3.peg.287.
- 6-hydroxymethyl dihydropterin + ATP -> 6-hydroxymethyl-dihydropterin pyrophosphate + AMP + proton in the cytosol. 6-hydroxymethyl-dihydropterin pyrophosphokinase (EC 2.7.6.3), encoded by 349968.3.peg.2381.
- meso-2,6-Diaminoheptanedioate + Water + Nicotinamide adenine dinucleotide phosphate <-> proton + L-2-Amino-6-oxopimelate + Nicotinamide adenine dinucleotide phosphate - reduced + Ammonium in the cytosol. Meso-diaminopimelate D-dehydrogenase (EC 1.4.1.16), encoded by 349968.5.1244.peg. MetaNetX MNXR93769.
- 7,8-dihydroneopterin 3-triphosphate(4-) + Water -> Dihydroneopterin monophosphate + proton + Diphosphate in the cytosol. Dihydroneopterin triphosphate pyrophosphatase (EC 3.6.1.-), no gene assigned. MetaNetX MNXR1717.
- Dihydroneopterin monophosphate + Water -> Dihydroneopterin + hydrogenphosphate in the cytosol. Dihydroneopterin monophosphate dephosphorylase (EC 3.6.1.-), no gene assigned. MetaNetX MNXR1716.
- 5-formyltetrahydrofolate(2-) + ATP -> ADP + 5,10-Methenyltetrahydrofolate + hydrogenphosphate in the cytosol. 5-Formethyltetrahydrofolate Cyclo-Ligase (EC 6.3.3.2), encoded by g.1013.peg.2043. Rhea 10491; KEGG R02301; MetaNetX MNXR99668.
- GTP + Water -> Formamidopyrimidine nucleoside triphosphate in the cytosol. GTP 7, 8-8, 9-Dihydrolase (EC 3.5.4.16), encoded by g.1013.peg.944. MetaNetX MNXR2834.
- Formamidopyrimidine nucleoside triphosphate + Water -> 2,5-Diaminopyrimidine nucleoside triphosphate + Formate + proton in the cytosol. Formamidopyrimidine Nucleoside Triphosphate 7, 8-8, 9-Dihydrolase (EC 3.5.4.16), encoded by g.1013.peg.944. MetaNetX MNXR85297.
- 2,5-Diaminopyrimidine nucleoside triphosphate -> 2,5-Diamino-6-(5-triphosphoryl-3,4-trihydroxy-2-oxopentyl)- amino-4-oxopyrimidine in the cytosol. GTP 7, 8-8, 9-Dihydrolase (EC 3.5.4.16), encoded by g.1013.peg.944. MetaNetX MNXR74388.
- 7,8-dihydroneopterin 3-triphosphate(4-) + Water -> 2,5-Diamino-6-(5-triphosphoryl-3,4-trihydroxy-2-oxopentyl)- amino-4-oxopyrimidine in the cytosol. 2-Amino-4-Hydroxy-6- (Erythro-1, 2, 3-Trihydroxypropyl) Dihydropteridine Triphosphate 7, 8-8, 9-Dihydrolase (EC 3.5.4.16), encoded by g.1013.peg.944. MetaNetX MNXR74304.

Subsystem: Folate metabolism